7,8-dihydroneopterin triphosphate biosynthesis in Syntrophus gentianae

Class: Cofactor biosynthesis. Proteins placed by automatic annotation (unreviewed entries).

Sub-pathway: 7,8-dihydroneopterin triphosphate from GTP
Step 1 of 1: GTP cyclohydrolase I (EC 3.5.4.16). Genes: folE2 (SAMN04489760_10794, A0A1H7WPQ5)
  GTP + H2O = 7,8-dihydroneopterin 3'-triphosphate + formate + H(+) [RHEA:17473]
